EMBL GEMs Atopobium fossor DSM 15642: Glycerophospholipid metabolism
Organism: Atopobium fossor DSM 15642
93 reactions and 10 genes.
The model file names no subsystems; reactions are grouped by the subsystem or pathway that their identifiers have in BiGG, VMH, KEGG or MetaCyc, so a group may be only a fragment of its pathway.

- 2-Acyl-sn-glycero-3-phosphoethanolamine (n-C12:0) + ATP + Dodecanoate (n-C12:0) → AMP + Phosphatidylethanolamine (didodecanoyl, n-C12:0) + Diphosphate in the cytosol. 2-acyl-glycerophospho-ethanolamine acyltransferase (n-C12:0), no gene assigned.
- 2-Acyl-sn-glycero-3-phosphoethanolamine (n-C14:0) + ATP + Tetradecanoate (n-C14:0) → AMP + Phosphatidylethanolamine (ditetradecanoyl, n-C14:0) + Diphosphate in the cytosol. 2-acyl-glycerophospho-ethanolamine acyltransferase (n-C14:0), no gene assigned.
- 2-Acyl-sn-glycero-3-phosphoethanolamine (n-C14:1) + ATP + Tetradecenoate (n-C14:1) → AMP + Phosphatidylethanolamine (ditetradec-7-enoyl, n-C14:1) + Diphosphate in the cytosol. 2-acyl-glycerophospho-ethanolamine acyltransferase (n-C14:1), no gene assigned.
- 2-Acyl-sn-glycero-3-phosphoethanolamine (n-C16:0) + ATP + Hexadecanoate (n-C16:0) → AMP + Phosphatidylethanolamine (dihexadecanoyl, n-C16:0) + Diphosphate in the cytosol. 2-acyl-glycerophospho-ethanolamine acyltransferase (n-C16:0) (EC 2.3.1.40), no gene assigned.
- 2-Acyl-sn-glycero-3-phosphoethanolamine (n-C18:0) + ATP + Octadecanoate (n-C18:0) → AMP + Phosphatidylethanolamine (dioctadecanoyl, n-C18:0) + Diphosphate in the cytosol. 2-acyl-glycerophospho-ethanolamine acyltransferase (n-C18:0) (EC 2.3.1.40), no gene assigned.
- 2-Acyl-sn-glycero-3-phosphoethanolamine (n-C18:1) + ATP + Octadecenoate (n-C18:1) → AMP + Phosphatidylethanolamine (dioctadec-11-enoyl, n-C18:1) + Diphosphate in the cytosol. 2-acyl-glycerophospho-ethanolamine acyltransferase (n-C18:1), no gene assigned.
- 2-Acyl-sn-glycero-3-phosphoglycerol (n-C14:0) + ATP + Tetradecanoate (n-C14:0) → AMP + Phosphatidylglycerol (ditetradecanoyl, n-C14:0) + Diphosphate in the cytosol. 2-acyl-glycerophospho-glycerol acyltransferase (n-C14:0), no gene assigned.
- 2-Acyl-sn-glycero-3-phosphoglycerol (n-C14:1) + ATP + Tetradecenoate (n-C14:1) → AMP + Phosphatidylglycerol (ditetradec-7-enoyl, n-C14:1) + Diphosphate in the cytosol. 2-acyl-glycerophospho-glycerol acyltransferase (n-C14:1), no gene assigned.
- 2-Acyl-sn-glycero-3-phosphoglycerol (n-C16:0) + ATP + Hexadecanoate (n-C16:0) → AMP + Phosphatidylglycerol (dihexadecanoyl, n-C16:0) + Diphosphate in the cytosol. 2-acyl-glycerophospho-glycerol acyltransferase (n-C16:0), no gene assigned.
- 2-Acyl-sn-glycero-3-phosphoglycerol (n-C18:0) + ATP + Octadecanoate (n-C18:0) → AMP + Phosphatidylglycerol (dioctadecanoyl, n-C18:0) + Diphosphate in the cytosol. 2-acyl-glycerophospho-glycerol acyltransferase (n-C18:0), no gene assigned.
- Dodecanoyl-ACP (n-C12:0ACP) + H+ + Phosphate → Acyl carrier protein + Dodecanoly-phosphate (n-C12:0) in the cytosol. Acyl-(acyl carrier protein):phosphate acyltransferase (C12:0), encoded by WP_028264161.1.
- Dodecanoly-phosphate (n-C12:0) + Glycerol 3-phosphate → 1-dodecanoyl-sn-glycerol 3-phosphate + H+ + Phosphate in the cytosol. Acyl-phosphate:glycerol-3-phosphate acyltransferase (C12:0), encoded by WP_028264260.1.
- 1-dodecanoyl-sn-glycerol 3-phosphate + Dodecanoyl-ACP (n-C12:0ACP) → Acyl carrier protein + 1,2-didodecanoyl-sn-glycerol 3-phosphate in the cytosol. 1-tetradecanoyl-sn-glycerol 3-phosphate O-acyltransferase (n-C12:0) (EC 2.3.1.51), no gene assigned.
- CTP + H+ + 1,2-didodecanoyl-sn-glycerol 3-phosphate → CDP-1,2-didodecanoylglycerol + Diphosphate in the cytosol. CDP-diacylglycerol synthetase (n-C12:0) (EC 2.7.7.41), encoded by WP_028264183.1 or WP_028264274.1.
- CDP-1,2-didodecanoylglycerol + Glycerol 3-phosphate → CMP + H+ + Phosphatidylglycerophosphate (didodecanoyl, n-C12:0) in the cytosol. Phosphatidylglycerol synthase (n-C12:0) (EC 2.7.8.5), encoded by WP_028264227.1 or WP_028264250.1.
- H2O + Phosphatidylglycerophosphate (didodecanoyl, n-C12:0) → Phosphatidylglycerol (didodecanoyl, n-C12:0) + Phosphate in the cytosol. Phosphatidylglycerol phosphate phosphatase (n-C14:0) (EC 3.1.3.27), no gene assigned.
- H+ + Myristoyl-ACP (n-C14:0ACP) + Phosphate → Acyl carrier protein + Tetradecanoyl-phosphate (n-C14:0) in the cytosol. Acyl-(acyl carrier protein):phosphate acyltransferase (C14:0), encoded by WP_028264161.1.
- Glycerol 3-phosphate + Tetradecanoyl-phosphate (n-C14:0) → 1-tetradecanoyl-sn-glycerol 3-phosphate + H+ + Phosphate in the cytosol. Acyl-phosphate:glycerol-3-phosphate acyltransferase (C14:0), encoded by WP_028264260.1.
- 1-tetradecanoyl-sn-glycerol 3-phosphate + Myristoyl-ACP (n-C14:0ACP) → Acyl carrier protein + 1,2-ditetradecanoyl-sn-glycerol 3-phosphate in the cytosol. 1-tetradecanoyl-sn-glycerol 3-phosphate O-acyltransferase (n-C14:0) (EC 2.3.1.51), no gene assigned.
- CTP + H+ + 1,2-ditetradecanoyl-sn-glycerol 3-phosphate → CDP-1,2-ditetradecanoylglycerol + Diphosphate in the cytosol. CDP-diacylglycerol synthetase (n-C14:0) (EC 2.7.7.41), encoded by WP_028264183.1 or WP_028264274.1.
- CDP-1,2-ditetradecanoylglycerol + Glycerol 3-phosphate → CMP + H+ + Phosphatidylglycerophosphate (ditetradecanoyl, n-C14:0) in the cytosol. Phosphatidylglycerol synthase (n-C14:0), encoded by WP_028264227.1 or WP_028264250.1.
- H+ + Phosphate + Cis-tetradec-7-enoyl-[acyl-carrier protein] (n-C14:1) → Acyl carrier protein + Tetradecanoyl-phosphate (n-C14:1) in the cytosol. Acyl-(acyl carrier protein):phosphate acyltransferase (C14:1), encoded by WP_028264161.1.
- Glycerol 3-phosphate + Tetradecanoyl-phosphate (n-C14:1) → 1-tetradec-7-enoyl-sn-glycerol 3-phosphate + H+ + Phosphate in the cytosol. Acyl-phosphate:glycerol-3-phosphate acyltransferase (C14:1), encoded by WP_028264260.1.
- 1-tetradec-7-enoyl-sn-glycerol 3-phosphate + Cis-tetradec-7-enoyl-[acyl-carrier protein] (n-C14:1) → Acyl carrier protein + 1,2-ditetradec-7-enoyl-sn-glycerol 3-phosphate in the cytosol. 1-tetradec-7-enoyl-sn-glycerol 3-phosphate O-acyltransferase (n-C14:1) (EC 2.3.1.51), no gene assigned.
- CTP + H+ + 1,2-ditetradec-7-enoyl-sn-glycerol 3-phosphate → CDP-1,2-ditetradec-7-enoylglycerol + Diphosphate in the cytosol. CDP-diacylglycerol synthetase (n-C14:1) (EC 2.7.7.41), encoded by WP_028264274.1.
- CDP-1,2-ditetradec-7-enoylglycerol + Glycerol 3-phosphate → CMP + H+ + Phosphatidylglycerophosphate (ditetradec-7-enoyl, n-C14:1) in the cytosol. Phosphatidylglycerol synthase (n-C14:1), encoded by WP_028264227.1 or WP_028264250.1.
- H+ + Palmitoyl-ACP (n-C16:0ACP) + Phosphate → Acyl carrier protein + Hexadecanoyl-phosphate (n-C16:0) in the cytosol. Acyl-(acyl carrier protein):phosphate acyltransferase (C16:0), encoded by WP_028264161.1.
- Glycerol 3-phosphate + Hexadecanoyl-phosphate (n-C16:0) → 1-hexadecanoyl-sn-glycerol 3-phosphate + H+ + Phosphate in the cytosol. Acyl-phosphate:glycerol-3-phosphate acyltransferase (C16:0), encoded by WP_028264260.1.
- 1-hexadecanoyl-sn-glycerol 3-phosphate + Palmitoyl-ACP (n-C16:0ACP) → Acyl carrier protein + 1,2-dihexadecanoyl-sn-glycerol 3-phosphate in the cytosol. 1-hexadecanoyl-sn-glycerol 3-phosphate O-acyltransferase (n-C16:0) (EC 2.3.1.51), no gene assigned.
- CTP + H+ + 1,2-dihexadecanoyl-sn-glycerol 3-phosphate → CDP-1,2-dihexadecanoylglycerol + Diphosphate in the cytosol. CDP-diacylglycerol synthetase (n-C16:0) (EC 2.7.7.41), encoded by WP_028264183.1 or WP_028264274.1.
- CDP-1,2-dihexadecanoylglycerol + Glycerol 3-phosphate → CMP + H+ + Phosphatidylglycerophosphate (dihexadecanoyl, n-C16:0) in the cytosol. Phosphatidylglycerol synthase (n-C16:0) (EC 2.7.8.5), encoded by WP_028264227.1 or WP_028264250.1.
- H+ + Cis-hexadec-9-enoyl-[acyl-carrier protein] (n-C16:1) + Phosphate → Acyl carrier protein + Hexadecanoyl-phosphate (n-C16:1) in the cytosol. Acyl-(acyl carrier protein):phosphate acyltransferase (C16:1), encoded by WP_028264161.1.
- Glycerol 3-phosphate + Hexadecanoyl-phosphate (n-C16:1) → 1-hexadec-9-enoyl-sn-glycerol 3-phosphate + H+ + Phosphate in the cytosol. Acyl-phosphate:glycerol-3-phosphate acyltransferase (C16:1), encoded by WP_028264260.1.
- 1-hexadec-9-enoyl-sn-glycerol 3-phosphate + Cis-hexadec-9-enoyl-[acyl-carrier protein] (n-C16:1) → Acyl carrier protein + 1,2-dihexadec-9-enoyl-sn-glycerol 3-phosphate in the cytosol. 1-hexadec-7-enoyl-sn-glycerol 3-phosphate O-acyltransferase (n-C16:1) (EC 2.3.1.51), no gene assigned.
- CTP + H+ + 1,2-dihexadec-9-enoyl-sn-glycerol 3-phosphate → CDP-1,2-dihexadec-9-enoylglycerol + Diphosphate in the cytosol. CDP-diacylglycerol synthetase (n-C16:1) (EC 2.7.7.41), encoded by WP_028264183.1 or WP_028264274.1.
- CDP-1,2-dihexadec-9-enoylglycerol + Glycerol 3-phosphate → CMP + H+ + Phosphatidylglycerophosphate (dihexadec-9-enoyl, n-C16:1) in the cytosol. Phosphatidylglycerol synthase (n-C16:1) (EC 2.7.8.5), encoded by WP_028264227.1 or WP_028264250.1.
- H2O + Phosphatidylglycerophosphate (dihexadec-9-enoyl, n-C16:1) → Phosphatidylglycerol (dihexadec-9-enoyl, n-C16:1) + Phosphate in the cytosol. Phosphatidylglycerol phosphate phosphatase (n-C16:1) (EC 3.1.3.27), no gene assigned.
- CDP-1,2-dihexadec-9-enoylglycerol + L-Serine → CMP + H+ + Phosphatidylserine (dihexadec-9-enoyl, n-C16:1) in the cytosol. Phosphatidylserine syntase (n-C16:1) (EC 2.7.8.8), no gene assigned.
- H+ + Phosphatidylserine (dihexadec-9-enoyl, n-C16:1) → CO2 + Phosphatidylethanolamine (dihexadec-9enoyl, n-C16:1) in the cytosol. Phosphatidylserine decarboxylase (n-C16:1) (EC 4.1.1.65), no gene assigned.
- H+ + Octadecanoyl-ACP (n-C18:0ACP) + Phosphate → Acyl carrier protein + Octadecanoyl-phosphate (n-C18:0) in the cytosol. Acyl-(acyl carrier protein):phosphate acyltransferase (C18:0), encoded by WP_028264161.1.
- Glycerol 3-phosphate + Octadecanoyl-phosphate (n-C18:0) → 1-octadecanoyl-sn-glycerol 3-phosphate + H+ + Phosphate in the cytosol. Acyl-phosphate:glycerol-3-phosphate acyltransferase (C18:0), encoded by WP_028264260.1.
- 1-octadecanoyl-sn-glycerol 3-phosphate + Octadecanoyl-ACP (n-C18:0ACP) → Acyl carrier protein + 1,2-dioctadecanoyl-sn-glycerol 3-phosphate in the cytosol. 1-octadecanoyl-sn-glycerol 3-phosphate O-acyltransferase (n-C18:0) (EC 2.3.1.51), no gene assigned.
- CTP + H+ + 1,2-dioctadecanoyl-sn-glycerol 3-phosphate → CDP-1,2-dioctadecanoylglycerol + Diphosphate in the cytosol. CDP-diacylglycerol synthetase (n-C18:0) (EC 2.7.7.41), encoded by WP_028264183.1 or WP_028264274.1.
- CDP-1,2-dioctadecanoylglycerol + Glycerol 3-phosphate → CMP + H+ + Phosphatidylglycerophosphate (dioctadecanoyl, n-C18:0) in the cytosol. Phosphatidylglycerol synthase (n-C18:0) (EC 2.7.8.5), encoded by WP_028264227.1 or WP_028264250.1.
- H+ + Cis-octadec-11-enoyl-[acyl-carrier protein] (n-C18:1) + Phosphate → Acyl carrier protein + Octadecanoyl-phosphate (n-C18:1) in the cytosol. Acyl-(acyl carrier protein):phosphate acyltransferase (C18:1), encoded by WP_028264161.1.
- Glycerol 3-phosphate + Octadecanoyl-phosphate (n-C18:1) → 1-octadec-11-enoyl-sn-glycerol 3-phosphate + H+ + Phosphate in the cytosol. Acyl-phosphate:glycerol-3-phosphate acyltransferase (C18:1), encoded by WP_028264260.1.
- 1-octadec-11-enoyl-sn-glycerol 3-phosphate + Cis-octadec-11-enoyl-[acyl-carrier protein] (n-C18:1) → Acyl carrier protein + 1,2-dioctadec-11-enoyl-sn-glycerol 3-phosphate in the cytosol. 1-octadec-7-enoyl-sn-glycerol 3-phosphate O-acyltransferase (n-C18:1) (EC 2.3.1.51), no gene assigned.
- CTP + H+ + 1,2-dioctadec-11-enoyl-sn-glycerol 3-phosphate → CDP-1,2-dioctadec-11-enoylglycerol + Diphosphate in the cytosol. CDP-diacylglycerol synthetase (n-C18:1) (EC 2.7.7.41), encoded by WP_028264183.1 or WP_028264274.1.
- CDP-1,2-dioctadec-11-enoylglycerol + Glycerol 3-phosphate → CMP + H+ + Phosphatidylglycerophosphate (dioctadec-11-enoyl, n-C18:1) in the cytosol. Phosphatidylglycerol synthase (n-C18:1) (EC 2.7.8.5), encoded by WP_028264227.1 or WP_028264250.1.
- H2O + Phosphatidylglycerophosphate (dioctadec-11-enoyl, n-C18:1) → Phosphatidylglycerol (dioctadec-11-enoyl, n-C18:1) + Phosphate in the cytosol. Phosphatidylglycerol phosphate phosphatase (n-C18:1) (EC 3.1.3.27), no gene assigned.
- Acetol + H+ + NADH → (R)-Propane-1,2-diol + NAD+ in the cytosol. Aldose reductase (acetol), encoded by WP_028264407.1.
- 1,2-Diacyl-sn-glycerol (didodecanoyl, n-C12:0) + ATP → ADP + H+ + 1,2-didodecanoyl-sn-glycerol 3-phosphate in the cytosol. Diacylglycerol kinase (n-C12:0), no gene assigned.
- 1,2-Diacyl-sn-glycerol (dihexadec-9-enoyl, n-C16:1) + ATP → ADP + H+ + 1,2-dihexadec-9-enoyl-sn-glycerol 3-phosphate in the cytosol. Diacylglycerol kinase (n-C16:1), no gene assigned.
- Glycerophosphoglycerol + H2O → Glycerol + Glycerol 3-phosphate + H+ in the cytosol. Glycerophosphodiester phosphodiesterase (Glycerophosphoglycerol) (EC 3.1.4.46), encoded by WP_028264146.1 or WP_051353829.1.
- Glycerol 3-phosphate + NAD+ ⇌ Dihydroxyacetone phosphate + H+ + NADH in the cytosol. Glycerol-3-phosphate dehydrogenase (NAD) (EC 1.1.1.94), encoded by WP_028264259.1.
- 2-Acyl-sn-glycero-3-phosphoethanolamine (n-C16:1) + H2O → Sn-Glycero-3-phosphoethanolamine + H+ + Hexadecenoate (n-C16:1) in the cytosol. Lysophospholipase L2 (2-acylglycerophosphoethanolamine, n-C16:1), no gene assigned.
- Sn-Glycero-3-phosphoethanolamine + H2O → Ethanolamine + Glycerol 3-phosphate + H+ in the cytosol. Glycerophosphodiester phosphodiesterase (Glycerophosphoethanolamine) (EC 3.1.4.46), encoded by WP_028264146.1 or WP_051353829.1.
- H2O + Phosphatidylglycerophosphate (didodecanoyl, n-C12:0) → Phosphatidylglycerol (didodecanoyl, n-C12:0) + Phosphate in the periplasm. Phosphatidylglycerol phosphate phosphatase (periplasm, n-C14:0) (EC 3.1.3.27), no gene assigned.
- 2 Phosphatidylglycerol (didodecanoyl, n-C12:0) ⇌ Cardiolipin (tetradodecanoyl, n-C12:0) + Glycerol in the periplasm. Cardiolipin synthase (periplasmic, n-C12:0), no gene assigned.
- Cardiolipin (tetradodecanoyl, n-C12:0) + H2O → H+ + 1,2-didodecanoyl-sn-glycerol 3-phosphate + Phosphatidylglycerol (didodecanoyl, n-C12:0) in the periplasm. Cardiolipin hydrolase (periplasm, n-C12:0), no gene assigned.
- H2O + 1,2-didodecanoyl-sn-glycerol 3-phosphate → 1,2-Diacyl-sn-glycerol (didodecanoyl, n-C12:0) + Phosphate in the periplasm. Phosphatidate phosphatase (periplasmic, n-C12:0), no gene assigned.
- H2O + Phosphatidylglycerol (didodecanoyl, n-C12:0) → 1-Acyl-sn-glycero-3-phosphoglycerol (n-C12:0) + Dodecanoate (n-C12:0) + H+ in the periplasm. Phospholipase A2 (phosphatidylglycerol, n-C12:0) (periplasm), no gene assigned.
- 1-Acyl-sn-glycero-3-phosphoglycerol (n-C12:0) + H2O → Dodecanoate (n-C12:0) + Glycerophosphoglycerol + H+ in the periplasm. Lysophospholipase L1 (2-acylglycerophosphoglycerol, n-C12:0) (periplasm), no gene assigned.
- 2 Phosphatidylglycerol (dihexadec-9-enoyl, n-C16:1) ⇌ Cardiolipin (tetrahexadec-9-enoyl, n-C16:1) + Glycerol in the periplasm. Cardiolipin synthase (periplasmic, n-C16:1), no gene assigned.
- Cardiolipin (tetrahexadec-9-enoyl, n-C16:1) + H2O → H+ + 1,2-dihexadec-9-enoyl-sn-glycerol 3-phosphate + Phosphatidylglycerol (dihexadec-9-enoyl, n-C16:1) in the periplasm. Cardiolipin hydrolase (periplasm, n-C16:1), no gene assigned.
- H2O + 1,2-dihexadec-9-enoyl-sn-glycerol 3-phosphate → 1,2-Diacyl-sn-glycerol (dihexadec-9-enoyl, n-C16:1) + Phosphate in the periplasm. Phosphatidate phosphatase (periplasmic, n-C16:1), no gene assigned.
- H2O + Phosphatidylglycerophosphate (ditetradecanoyl, n-C14:0) → Phosphatidylglycerol (ditetradecanoyl, n-C14:0) + Phosphate in the periplasm. Phosphatidylglycerol phosphate phosphatase (periplasm, n-C14:0), no gene assigned.
- H2O + Phosphatidylglycerol (ditetradecanoyl, n-C14:0) → 2-Acyl-sn-glycero-3-phosphoglycerol (n-C14:0) + H+ + Tetradecanoate (n-C14:0) in the periplasm. Phospholipase A1 (phosphatidylglycerol, n-C14:0) (periplasm), no gene assigned.
- H2O + Phosphatidylglycerol (ditetradecanoyl, n-C14:0) → 1-Acyl-sn-glycero-3-phosphoglycerol (n-C14:0) + H+ + Tetradecanoate (n-C14:0) in the periplasm. Phospholipase A2 (phosphatidylglycerol, n-C14:0) (periplasm), no gene assigned.
- 1-Acyl-sn-glycero-3-phosphoglycerol (n-C14:0) + H2O → Glycerophosphoglycerol + H+ + Tetradecanoate (n-C14:0) in the periplasm. Lysophospholipase L1 (2-acylglycerophosphoglycerol, n-C14:0) (periplasm), no gene assigned.
- H2O + Phosphatidylglycerophosphate (ditetradec-7-enoyl, n-C14:1) → Phosphatidylglycerol (ditetradec-7-enoyl, n-C14:1) + Phosphate in the periplasm. Phosphatidylglycerol phosphate phosphatase (periplasm, n-C14:1), no gene assigned.
- H2O + Phosphatidylglycerol (ditetradec-7-enoyl, n-C14:1) → 2-Acyl-sn-glycero-3-phosphoglycerol (n-C14:1) + H+ + Tetradecenoate (n-C14:1) in the periplasm. Phospholipase A1 (phosphatidylglycerol, n-C14:1) (periplasm), no gene assigned.
- H2O + Phosphatidylglycerol (ditetradec-7-enoyl, n-C14:1) → 1-Acyl-sn-glycero-3-phosphoglycerol (n-C14:1) + H+ + Tetradecenoate (n-C14:1) in the periplasm. Phospholipase A2 (phosphatidylglycerol, n-C14:1) (periplasm), no gene assigned.
- 1-Acyl-sn-glycero-3-phosphoglycerol (n-C14:1) + H2O → Glycerophosphoglycerol + H+ + Tetradecenoate (n-C14:1) in the periplasm. Lysophospholipase L1 (2-acylglycerophosphoglycerol, n-C14:1) (periplasm), no gene assigned.
- H2O + Phosphatidylglycerophosphate (dihexadecanoyl, n-C16:0) → Phosphatidylglycerol (dihexadecanoyl, n-C16:0) + Phosphate in the periplasm. Phosphatidylglycerol phosphate phosphatase (periplasm, n-C16:0) (EC 3.1.3.27), no gene assigned.
- H2O + Phosphatidylglycerol (dihexadecanoyl, n-C16:0) → 2-Acyl-sn-glycero-3-phosphoglycerol (n-C16:0) + H+ + Hexadecanoate (n-C16:0) in the periplasm. Phospholipase A1 (phosphatidylglycerol, n-C16:0) (periplasm), no gene assigned.
- H2O + Phosphatidylglycerol (dihexadecanoyl, n-C16:0) → 1-Acyl-sn-glycero-3-phosphoglycerol (n-C16:0) + H+ + Hexadecanoate (n-C16:0) in the periplasm. Phospholipase A2 (phosphatidylglycerol, n-C16:0) (periplasm), no gene assigned.
- 1-Acyl-sn-glycero-3-phosphoglycerol (n-C16:0) + H2O → Glycerophosphoglycerol + H+ + Hexadecanoate (n-C16:0) in the periplasm. Lysophospholipase L1 (2-acylglycerophosphoglycerol, n-C16:0) (periplasm), no gene assigned.
- H2O + Phosphatidylglycerophosphate (dihexadec-9-enoyl, n-C16:1) → Phosphatidylglycerol (dihexadec-9-enoyl, n-C16:1) + Phosphate in the periplasm. Phosphatidylglycerol phosphate phosphatase (periplasm, n-C16:1) (EC 3.1.3.27), no gene assigned.
- H2O + Phosphatidylglycerophosphate (dioctadecanoyl, n-C18:0) → Phosphatidylglycerol (dioctadecanoyl, n-C18:0) + Phosphate in the periplasm. Phosphatidylglycerol phosphate phosphatase (periplasm, n-C18:0) (EC 3.1.3.27), no gene assigned.
- H2O + Phosphatidylglycerol (dioctadecanoyl, n-C18:0) → 2-Acyl-sn-glycero-3-phosphoglycerol (n-C18:0) + H+ + Octadecanoate (n-C18:0) in the periplasm. Phospholipase A1 (phosphatidylglycerol, n-C18:0) (periplasm), no gene assigned.
- H2O + Phosphatidylglycerol (dioctadecanoyl, n-C18:0) → 1-Acyl-sn-glycero-3-phosphoglycerol (n-C18:0) + H+ + Octadecanoate (n-C18:0) in the periplasm. Phospholipase A2 (phosphatidylglycerol, n-C18:0) (periplasm), no gene assigned.
- 1-Acyl-sn-glycero-3-phosphoglycerol (n-C18:0) + H2O → Glycerophosphoglycerol + H+ + Octadecanoate (n-C18:0) in the periplasm. Lysophospholipase L1 (2-acylglycerophosphoglycerol, n-C18:0) (periplasm), no gene assigned.
- H2O + Phosphatidylglycerophosphate (dioctadec-11-enoyl, n-C18:1) → Phosphatidylglycerol (dioctadec-11-enoyl, n-C18:1) + Phosphate in the periplasm. Phosphatidylglycerol phosphate phosphatase (periplasm, n-C18:1) (EC 3.1.3.27), no gene assigned.
- H2O + Phosphatidylglycerol (dioctadec-11-enoyl, n-C18:1) → 1-Acyl-sn-glycero-3-phosphoglycerol (n-C18:1) + H+ + Octadecenoate (n-C18:1) in the periplasm. Phospholipase A2 (phosphatidylglycerol, n-C18:1) (periplasm), no gene assigned.
- 1-Acyl-sn-glycero-3-phosphoglycerol (n-C18:1) + H2O → Glycerophosphoglycerol + H+ + Octadecenoate (n-C18:1) in the periplasm. Lysophospholipase L1 (2-acylglycerophosphoglycerol, n-C18:1) (periplasm), no gene assigned.
- H2O + Phosphatidylethanolamine (didodecanoyl, n-C12:0) → 2-Acyl-sn-glycero-3-phosphoethanolamine (n-C12:0) + Dodecanoate (n-C12:0) + H+ in the periplasm. Phospholipase A1 (phosphatidylethanolamine, n-C12:0) (periplasm), no gene assigned.
- H2O + Phosphatidylethanolamine (ditetradecanoyl, n-C14:0) → 2-Acyl-sn-glycero-3-phosphoethanolamine (n-C14:0) + H+ + Tetradecanoate (n-C14:0) in the periplasm. Phospholipase A1 (phosphatidylethanolamine, n-C14:0) (periplasm), no gene assigned.
- H2O + Phosphatidylethanolamine (ditetradec-7-enoyl, n-C14:1) → 2-Acyl-sn-glycero-3-phosphoethanolamine (n-C14:1) + H+ + Tetradecenoate (n-C14:1) in the periplasm. Phospholipase A1 (phosphatidylethanolamine, n-C14:1) (periplasm), no gene assigned.
- H2O + Phosphatidylethanolamine (dihexadecanoyl, n-C16:0) → 2-Acyl-sn-glycero-3-phosphoethanolamine (n-C16:0) + H+ + Hexadecanoate (n-C16:0) in the periplasm. Phospholipase A1 (phosphatidylethanolamine, n-C16:0) (periplasm) (EC 3.1.1.32), no gene assigned.
- H2O + Phosphatidylethanolamine (dihexadec-9enoyl, n-C16:1) → 2-Acyl-sn-glycero-3-phosphoethanolamine (n-C16:1) + H+ + Hexadecenoate (n-C16:1) in the periplasm. Phospholipase A1 (phosphatidylethanolamine, n-C16:1) (periplasm), no gene assigned.
- H2O + Phosphatidylethanolamine (dioctadecanoyl, n-C18:0) → 2-Acyl-sn-glycero-3-phosphoethanolamine (n-C18:0) + H+ + Octadecanoate (n-C18:0) in the periplasm. Phospholipase A1 (phosphatidylethanolamine, n-C18:0) (periplasm) (EC 3.1.1.32), no gene assigned.
- H2O + Phosphatidylethanolamine (dioctadec-11-enoyl, n-C18:1) → 2-Acyl-sn-glycero-3-phosphoethanolamine (n-C18:1) + H+ + Octadecenoate (n-C18:1) in the periplasm. Phospholipase A1 (phosphatidylethanolamine, n-C18:1) (periplasm), no gene assigned.